nucleobase ascorbate transport I

Organism: Zea mays M37W
Source: MaizeGDB_E2P2_M37W E2P2 pathway table (computationally predicted pathway/genome database)

Identifier: PWY-6237
Pathway class: Transport
References: PMID 11283348, 8721750

Summary (from the reference record of this pathway):
Nucleobase derivatives play important roles in cell energization, senescence, and defense reactions. Nucelobase metabolism is compartmentalized extensively and that suggests that several nucleobase transporters with distinct specificities function in different membranes. The Atpup1 gene was identified from Arabidopsis thaliana. Atpup1 was shown to be a a purine transporter by complementation tests in yeast mutants. Nucleobase transporters have been reported in microbes and fungi and belong to NAT family (nucleobase ascorbate transporters. In Zea mays 13 genes have been identified. Leaf permease 1 is a NAT gene known to play a physiological role in chloroplast development and membrane integrity of Zea mays [PMID 8721750]. It transports uric acid–xanthine with high efficiency [PMID 11283348].

Reaction steps:
1. urate + H+ => urate + H+ (TRANS-RXN-207; transport across a membrane, sides not stored in this copy)
   no enzyme is linked to this step in the database
2. urate + NADH + H+ <=> xanthine + NAD+ + H2O (EC 1.17.1.4; RXN0-901)
   enzyme: xanthine dehydrogenase, encoded by Zm00032ab003530, Zm00032ab021320, Zm00032ab275900, Zm00032ab315050, Zm00032ab370800
3. xanthine + H+ => xanthine + H+ (TRANS-RXN-206; transport across a membrane, sides not stored in this copy)
   no enzyme is linked to this step in the database

Genes (5): Zm00032ab003530, Zm00032ab021320, Zm00032ab275900, Zm00032ab315050, Zm00032ab370800
